Organism: Glycine max
Source: SoyCyc table of 20230103 (computationally predicted pathway/genome database)

Reactions in order:
1. S-adenosyl-L-methionine + β-alanine => H+ + N-methyl-β-alanine + S-adenosyl-L-homocysteine (EC 2.1.1.49)
   enzyme: S-adenosyl-L-methionine:β-alanine N-methyltransferase, encoded by Glyma.15G241100, Glyma.13G263200
2. S-adenosyl-L-methionine + N-methyl-β-alanine => H+ + N,N-dimethyl-β-alanine + S-adenosyl-L-homocysteine (EC 2.1.1)
   enzyme: S-adenosyl-L-methionine:N-methyl-β-alanine N-methyltransferase, encoded by Glyma.15G241100, Glyma.13G263200
3. S-adenosyl-L-methionine + N,N-dimethyl-β-alanine => H+ + β-alanine betaine + S-adenosyl-L-homocysteine (EC 2.1.1)
   enzyme: S-adenosyl-L-methionine:N,N-dimethyl-β-alanine N-methyltransferase, encoded by Glyma.15G241100, Glyma.13G263200

Genes (2): Glyma.15G241100, Glyma.13G263200

The pathway described above is: β-alanine betaine biosynthesis

Identifier: PWY-4021
Pathway class: Betaine Biosynthesis; Other Amino Acid Degradation
Evidence in the reference record: computational

Summary (from the reference record of this pathway):
General information: Quaternary ammonium compounds (QACs) are produced by many plants, bacteria and marine algae in response to abiotic stresses such as drought, salinity and hypoxia. Most members of the highly stress-tolerant plant family Plumbaginaceae accumulate β-alanine betaine as osmoprotectant. Its potential role in plant tolerance to salinity and hypoxia makes it an interesting target for metabolic engineering. The utilization of another QAC: glycine betaine, was attempted which failed to achieve the expected stress-tolerance in transgenic plants due to the limited availability of the substrate choline required for glycine betaine synthesis. Unlike glycine betaine, β-alanine does not require choline or oxygen for its biosynthesis, and has therefore been suggested to be a better osmoprotectant under saline and hypoxic conditions. Enzymes: The β-alanine betaine biosynthesis pathway in Limonium latifolium requires three rounds of N-methylation, each of which is performed by the same N-methyltransferase encoded by the BANMT1 gene. The enzyme converts each methyl acceptor (β-alanine, N-methyl-β-alanine and N,N-dimethyl-β-alanine) with similar catalytic efficiency [PMID 11457974].
